A KEGG organism pathway
Organism: Echinicola vietnamensis (Prokaryotes > Bacteria > Bacteroidota > Echinicola)
Projected from a reference pathway through KEGG orthologs, so not all of it need apply to this organism.

Genes:
* Echvi_1332: single-stranded-DNA-specific exonuclease RecJ [K07462; EC 3.1.-.-]
* Echvi_1247: single stranded DNA-binding protein [K03111]
* Echvi_3140: single stranded DNA-binding protein [K03111]
* Echvi_3877: single stranded DNA-binding protein [K03111]
* Echvi_1156: recF protein [K03629]
* Echvi_1459: DNA repair protein RecO [K03584]
* Echvi_1987: recombination protein RecR [K06187]
* Echvi_0044: protein RecA [K03553]
* Echvi_1032: DNA polymerase I [K02335; EC 2.7.7.7]
* Echvi_4082: Holliday junction DNA helicase, RuvA subunit [K03550]
* Echvi_0825: Holliday junction DNA helicase, RuvB subunit [K03551; EC 5.6.2.4]
* Echvi_0087: crossover junction endodeoxyribonuclease RuvC [K01159; EC 3.1.21.10]
* Echvi_1162: ATP-dependent DNA helicase RecG [K03655; EC 5.6.2.4]
* Echvi_4152: putative transcriptional regulator with HTH domain [K03655; EC 5.6.2.4]
* Echvi_2020: DNA-directed DNA polymerase III PolC [K02337; EC 2.7.7.7]
* Echvi_0297: DNA polymerase III, beta subunit [K02338; EC 2.7.7.7]
* Echvi_3475: DNA polymerase III, delta subunit [K02340; EC 2.7.7.7]
* Echvi_1741: DNA polymerase III, gamma/tau subunit [K02341; EC 2.7.7.7]
* Echvi_1270: DNA polymerase III, alpha subunit (gram-positive type) [K02342; EC 2.7.7.7]
* Echvi_2564: exonuclease, DNA polymerase III, epsilon subunit family [K02342; EC 2.7.7.7]
* Echvi_3818: DNA polymerase III epsilon subunit-like 3'-5' exonuclease [K02342; EC 2.7.7.7]
* Echvi_2382: primosomal protein N'' [K04066; EC 5.6.2.4]

This pathway is Homologous recombination - Echinicola vietnamensis.
KEGG pathway evi03440
Class: Genetic Information Processing > Replication and repair

Homologous recombination (HR) is essential for the accurate repair of DNA double-strand breaks (DSBs), potentially lethal lesions. HR takes place in the late S-G2 phase of the cell cycle and involves the generation of a single-stranded region of DNA, followed by strand invasion, formation of a Holliday junction, DNA synthesis using the intact strand as a template, branch migration and resolution. It is investigated that RecA/Rad51 family proteins play a central role. The breast cancer susceptibility protein Brca2 and the RecQ helicase BLM (Bloom syndrome mutated) are tumor suppressors that maintain genome integrity, at least in part, through HR.
